Pathway: Vitamin B6 metabolism - Clostridioides difficile 630
KEGG pathway pdc00750
Organism: Clostridioides difficile 630 (Prokaryotes > Bacteria > Clostridia > Clostridioides)
Projected from a reference pathway through KEGG orthologs, so not all of it need apply to this organism.
Class: Metabolism > Metabolism of cofactors and vitamins

[Reactions]
  O-Phospho-4-hydroxy-L-threonine => 4-Hydroxy-L-threonine. O-Phospho-4-hydroxy-L-threonine + H2O <=> 4-Hydroxy-L-threonine + Orthophosphate (R05086, EC 4.2.3.1). Catalysed by threonine synthase: thrC (CDIF630_02347).
  Pyridoxal => Pyridoxal phosphate. ATP + Pyridoxal <=> ADP + Pyridoxal phosphate (R00174, EC 2.7.1.35). Catalysed by pyridoxine kinase: CDIF630_01509.
  Pyridoxine => Pyridoxine phosphate. ATP + Pyridoxine <=> ADP + Pyridoxine phosphate (R01909, EC 2.7.1.35). Catalysed by pyridoxine kinase: CDIF630_01509.
  Pyridoxamine => Pyridoxamine phosphate. ATP + Pyridoxamine <=> ADP + Pyridoxamine phosphate (R02493, EC 2.7.1.35). Catalysed by pyridoxine kinase: CDIF630_01509.
